Thiamine diphosphate biosynthesis in Pedobacter polaris

Class: Cofactor biosynthesis. Proteins placed by automatic annotation (unreviewed entries).

Sub-pathway: thiamine diphosphate from thiamine phosphate
Step 1 of 1: thiamine-phosphate kinase (EC 2.7.4.16). Genes: thiL (FA048_03270, A0A4V5P1R5)
  thiamine phosphate + ATP = thiamine diphosphate + ADP [RHEA:15913]
